KBase model GCF_000591055.1: Porphyrin and chlorophyll metabolism
Organism: Natronomonas moolapensis 8.8.11
34 reactions and 21 genes.
The model file names no subsystems; reactions are grouped by the subsystem or pathway that their identifiers have in BiGG, VMH, KEGG or MetaCyc, so a group may be only a fragment of its pathway.

reaction | equation | compartment | EC | gene rule | PMID
rxn02775_c0: S-Adenosyl-L-methionine:precorrin-4 C20-methyltransferase | S-Adenosyl-L-methionine + Precorrin 2 <-> S-Adenosyl-homocysteine + H+ + Precorrin 3A | cytosol | 2.1.1.130 | NMLP_RS13190 | -
rxn04048_c0: cobalt-precorrin-4 methyltransferase | S-Adenosyl-L-methionine + Cobalt-precorrin 4 <-> S-Adenosyl-homocysteine + H+ + Cobalt-precorrin 5 | cytosol | 2.1.1.133 | NMLP_RS13185 | -
rxn03514_c0: S-adenosyl-L-methionine:precorrin-4 C11 methyltransferase | S-Adenosyl-L-methionine + Precorrin 4 <-> S-Adenosyl-homocysteine + H+ + Precorrin 5 | cytosol | 2.1.1.133 | NMLP_RS13185 | -
rxn03513_c0: S-Adenosyl-L-methionine:precorrin-3B C17-methyltransferase | S-Adenosyl-L-methionine + Precorrin 3B <-> S-Adenosyl-homocysteine + 2 H+ + Precorrin 4 | cytosol | 2.1.1.131 | cobJ [NMLP_RS13170] and NMLP_RS13175 | -
rxn04047_c0: precorrin-3B C17-methyltransferase | S-Adenosyl-L-methionine + Cobalt-precorrin 3 <-> S-Adenosyl-homocysteine + Cobalt-precorrin 4 | cytosol | 2.1.1.131 | cobJ [NMLP_RS13170] and NMLP_RS13175 | -
rxn03535_c0: ATP:cob(I)yrinic acid-a,c-diamide Cobeta-adenosyltransferase | ATP + H+ + Cob(I)yrinate diamide <-> Triphosphate + Adenosyl cobyrinate diamide | cytosol | 2.5.1.17 | NMLP_RS12635 | -
rxn05029_c0: ATP:cobinamide Cobeta-adenosyltransferase | ATP + H+ + Cobinamide <-> Triphosphate + Adenosyl cobinamide | cytosol | 2.5.1.17 | NMLP_RS12635 | -
rxn03541_c0: adenosylcobinamide amidohydrolase | 1-Aminopropan-2-ol + Adenosylcobyric acid <-> H2O + Adenosyl cobinamide | cytosol | 3.5.1.90 | NMLP_RS06955 | -
rxn05054_c0: adenosylcobyric acid:(R)-1-aminopropan-2-ol ligase (ADP-forming) | ATP + 1-Aminopropan-2-ol + Adenosylcobyric acid <-> ADP + Phosphate + H+ + Adenosyl cobinamide | cytosol | 6.3.1.10 | cbiB [NMLP_RS06935] | -
rxn03536_c0: Adenosyl cobinamide kinase | ATP + Adenosyl cobinamide -> ADP + H+ + Adenosyl cobinamide phosphate | cytosol | 2.7.1.156 | - | -
rxn04384_c0: adenosylcobyric acid:(R)-1-aminopropan-2-yl phosphate ligase | ATP + (R)-1-Aminopropan-2-yl phosphate + Adenosylcobyric acid <-> ADP + Phosphate + H+ + Adenosyl cobinamide phosphate | cytosol | 6.3.1.10 | cbiB [NMLP_RS06935] | -
rxn03537_c0: Adenosyl cobinamide phosphate guanyltransferase | GTP + Adenosyl cobinamide phosphate -> PPi + H+ + Adenosylcobinamide-GDP | cytosol | 2.7.7.62 | - | -
rxn03538_c0: Adenosylcobalamin 5'-phosphate synthase | alpha-Ribazole + Adenosylcobinamide-GDP <-> H+ + GMP + Calomide | cytosol | 2.7.8.26 | cobS [NMLP_RS06940] | -
rxn03540_c0: adenosylcobyric acid synthase (glutamine-hydrolysing) | 4 H2O + 4 ATP + 4 L-Glutamine + Adenosyl cobyrinate diamide <-> 4 ADP + 4 Phosphate + 4 L-Glutamate + 4 H+ + Adenosylcobyric acid | cytosol | 6.3.5.10 | NMLP_RS12725 | -
rxn06937_c0: L-Glutamate:tRNA(Glu) ligase (AMP-forming) | ATP + L-Glutamate + tRNA-Glu -> PPi + AMP + H+ + L-Glutamyl-tRNA-Glu | cytosol | 6.1.1.17, 6.1.1.24 | NMLP_RS08235 | -
rxn06591_c0: L-glutamate-semialdehyde: NADP+ oxidoreductase(L-glutamyl-tRNA(Glu)-forming) | NADPH + H+ + L-Glutamyl-tRNA-Glu <-> NADP + L-Glutamate1-semialdehyde + tRNA-Glu | cytosol | 1.2.1.70 | hemA [NMLP_RS10770] | -
rxn01629_c0: (S)-4-Amino-5-oxopentanoate 4,5-aminomutase | 5-Aminolevulinate <-> L-Glutamate1-semialdehyde | cytosol | 5.4.3.8 | NMLP_RS13810 | -
rxn00029_c0: 5-aminolevulinate hydro-lyase (adding 5-aminolevulinate and cyclizing; porphobilinogen-forming) | 2 5-Aminolevulinate -> 2 H2O + H+ + Porphobilinogen | cytosol | 4.2.1.24 | hemB [NMLP_RS13825] | -
rxn00060_c0: porphobilinogen:(4-[2-carboxyethyl]-3-[carboxymethyl]pyrrol-2-yl)methyltransferase (hydrolysing) | H2O + 4 Porphobilinogen -> 4 NH3 + Hydroxymethylbilane | cytosol | 2.5.1.61, 4.3.1.8 | hemC [NMLP_RS11865] | -
rxn02264_c0: Hydroxymethylbilane hydro-lyase(cyclizing) | Hydroxymethylbilane <-> H2O + UroporphyrinogenIII | cytosol | 4.2.1.75 | NMLP_RS11875 | -
rxn02288_c0: Uroporphyrinogen-III carboxy-lyase | 4 H+ + UroporphyrinogenIII -> 4 CO2 + CoproporphyrinogenIII | cytosol | 4.1.1.37 | - | -
rxn02303_c0: Coproporphyrinogen:oxygen oxidoreductase(decarboxylating) | O2 + 2 H+ + CoproporphyrinogenIII -> 2 H2O + 2 CO2 + ProtoporphyrinogenIX | cytosol | 1.3.3.3 | - | -
rxn02304_c0: Protoporphyrinogen-IX:oxygen oxidoreductase | 3 O2 + 2 ProtoporphyrinogenIX -> 6 H2O + 2 Protoporphyrin | cytosol | 1.3.3.4 | - | -
rxn00224_c0: protoheme ferro-lyase (protoporphyrin-forming) | Protoporphyrin + Fe2+ -> Heme + 2 H+ | cytosol | 4.99.1.1 | - | -
rxn08707_c0: protoheme IX farnesyltransferase | H2O + Heme + Farnesyldiphosphate <-> PPi + H+ + hemeO | cytosol | 2.5.1.- | NMLP_RS11590 | -
rxn04385_c0: L-threonine-O-3-phosphate carboxy-lyase | H+ + L-Threonine phosphate -> CO2 + (R)-1-Aminopropan-2-yl phosphate | cytosol | 4.1.1.81 | cobD [NMLP_RS06950] | -
rxn04052_c0: precorrin-8X methylmutase | 2 H+ + Cobalt-precorrin 8 <-> Cobyrinate | cytosol | 5.4.1.2, 5.4.99.60 | NMLP_RS00235 | -
rxn00056_c0: Fe(II):oxygen oxidoreductase | O2 + 4 H+ + 4 Fe2+ <-> 2 H2O + 4 fe3 | cytosol | 1.16.3.1 | dpsA [NMLP_RS08150] | -
rxn02897_c0: Nicotinate-nucleotide:dimethylbenzimidazole phospho-D-ribosyltransferase | Nicotinate ribonucleotide + Dimethylbenzimidazole <-> H+ + Niacin + alpha-Ribazole 5'-phosphate | cytosol | 2.4.2.21 | NMLP_RS00210 | -
rxn03150_c0: alpha-ribazole 5-phosphate phosphatase | H2O + alpha-Ribazole 5'-phosphate -> Phosphate + alpha-Ribazole | cytosol | 3.1.3.73 | - | -
rxn03512_c0: Precorrin 8X 11,12-methylmutase | 3 H+ + Precorrin 8 <-> Hydrogenobyrinate | cytosol | 5.4.1.2, 5.4.99.61 | NMLP_RS00235 | -
rxn02774_c0: S-Adenosyl-L-methionine:uroporphyrin-III C-methyltransferase | NAD + Precorrin 2 -> NADH + 2 H+ + Sirohydrochlorin | cytosol | 1.3.1.76 | - | -
rxn04045_c0: sirohydrochlorin cobalt-lyase | Co2+ + Sirohydrochlorin <-> 2 H+ + Cobalt-precorrin 2 | cytosol | 4.99.1.3 | NMLP_RS13155 | -
rxn02056_c0: S-Adenosyl-L-methionine:uroporphyrin-III C-methyltransferase | Sirohydrochlorin + Fe2+ -> 2 H+ + Siroheme | cytosol | 4.99.1.4 | - | -